Tp5g15040 targets
Thellungiella parvula, PlantRegMap

Method: promoter scan with the factor's binding motif, no further support

Genes with the motif in their promoter (99):
Tp1g40860, Tp4g19750, Tp1g01730, Tp7g06890, Tp5g33270, Tp1g19500, Tp6g21570, Tp2g01240, Tp4g17970, Tp2g05970, Tp5g35920, Tp3g22440, Tp7g35580, Tp3g31690, Tp2g30080, Tp5g03840, Tp3g13890, Tp3g05600, Tp2g27030, Tp2g05730, Tp7g25670, Tp3g31880, Tp3g19200, Tp5g14040, Tp1g18440,
Tp4g28960, Tp1g25840, Tp4g10000, Tp3g17880, Tp6g31970, Tp6g16510, Tp6g16290, Tp2g22240, Tp3g06830, Tp6g22720, Tp1g24230, Tp6g02000, Tp2g18450, Tp5g23840, Tp2g29930, Tp5g03950, Tp6g30220, Tp5g09500, Tp2g03050, Tp1g39990, Tp5g08630, Tp6g01720, Tp7g22880, Tp6g22800, Tp4g11000,
Tp1g15840, Tp1g00220, Tp3g13220, Tp5g00970, Tp2g24470, Tp2g00410, Tp6g00180, Tp2g28270, Tp1g05790, Tp1g17070, Tp7g25690, Tp3g27660, Tp3g06840, Tp7g07040, Tp3g00130, Tp7g15810, Tp2g23530, Tp1g01720, Tp7g28870, Tp3g10870, Tp6g26960, Tp5g23210, Tp4g04120, Tp4g15270, Tp4g13440,
Tp2g28050, Tp3g21760, Tp5g29110, Tp7g01140, Tp3g14560, Tp7g14840, Tp4g01220, Tp1g29550, Tp2g04580, Tp7g05370, Tp1g38050, Tp4g10610, Tp7g33130, Tp7g22870, Tp1g32670, Tp5g28790, Tp6g24830, Tp1g10150, Tp2g11910, Tp5g01170, Tp4g00220, Tp4g12500, Tp6g17560, Tp3g33200
